TCA cycle in Luteibacter rhizovicinus DSM 16549 LJ96

Genome GCF_001887595.1 (Gammaproteobacteria); 13 of 16 orthologous groups present.

- GltA, Citrate synthase (COG0372; EC 2.3.3.16): BJI69_RS04490 (WP_046966217.1, 431 aa), BJI69_RS12370 (WP_046966234.1, 383 aa)
  oxaloacetate + acetyl-CoA + H2O = citrate + CoA + H(+)
- AcnA, Aconitase A (COG1048; EC 4.2.1.3): BJI69_RS14120 (WP_046966091.1, 914 aa)
  citrate = D-threo-isocitrate
- IcdM, Isocitrate dehydrogenase (COG2838; EC 1.1.1.42): BJI69_RS09145 (WP_046968218.1, 745 aa)
  D-threo-isocitrate + NADP(+) = 2-oxoglutarate + CO2 + NADPH
- LeuB, Isocitrate dehydrogenase (COG0473; EC 1.1.1.42): BJI69_RS00315 (WP_046967342.1, 340 aa), BJI69_RS08815 (WP_046968296.1, 354 aa)
  D-threo-isocitrate + NADP(+) = 2-oxoglutarate + CO2 + NADPH
- SucA, 2-oxoglutarate dehydrogenase complex, dehydrogenase (E1) component (COG0567; EC 1.2.4.2): BJI69_RS21280 (WP_046969120.1, 950 aa)
  N(6)-[(R)-lipoyl]-L-lysyl-[protein] + 2-oxoglutarate + H(+) = N(6)-[(R)-S(8)-succinyldihydrolipoyl]-L-lysyl-[protein] + CO2
- SucD, Succinyl-CoA synthetase, alpha subunit (COG0074; EC 6.2.1.5): BJI69_RS03440 (WP_046968820.1, 290 aa)
  succinate + ATP + CoA = succinyl-CoA + ADP + phosphate
- SucC, Succinyl-CoA synthetase, beta subunit (COG0045; EC 6.2.1.5): BJI69_RS03445 (WP_046968821.1, 386 aa)
  succinate + ATP + CoA = succinyl-CoA + ADP + phosphate
- SdhA, Succinate dehydrogenase, flavoprotein subunit (COG1053; EC 1.3.5.1): BJI69_RS16820 (WP_046966633.1, 594 aa)
  a quinone + succinate = fumarate + a quinol
- SdhB/FrdB, Succinate dehydrogenase, Fe-S protein subunit (COG0479; EC 1.3.5.1): BJI69_RS16825 (WP_046966634.1, 261 aa)
  a quinone + succinate = fumarate + a quinol
- TtdA, Fumarate hydratase class I, N-terminal domain (COG1951; EC 4.2.1.2): BJI69_RS20305 (WP_046969246.1, 505 aa)
  (S)-malate = fumarate + H2O
- FumA, Fumarate hydratase class I, C-terminal domain (COG1838; EC 4.2.1.2): BJI69_RS20305 (WP_046969246.1, 505 aa)
  (S)-malate = fumarate + H2O
- FumC, Fumarase hydratase, class II (COG0114; EC 4.2.1.2): BJI69_RS21255 (WP_046969109.1, 464 aa)
  (S)-malate = fumarate + H2O
- Mdh, Malate dehydrogenase (COG0039; EC 1.1.1.37): BJI69_RS15830 (WP_046966726.1, 327 aa)
  (S)-malate + NAD(+) = oxaloacetate + NADH + H(+)
Not found in this genome: AcnB (COG1049), Icd (COG0538), AllD (COG2055)
